Organism: Pseudoalteromonas ruthenica. Proteins placed by automatic annotation (unreviewed entries).

Sub-pathway: D-alanine from L-alanine
Step 1 of 1: alanine racemase (EC 5.1.1.1). Genes: alr (TW72_02310, A0A0F4PRL5)
  L-alanine = D-alanine [RHEA:20249]

Pathway: D-alanine biosynthesis (amino-acid biosynthesis) in Pseudoalteromonas ruthenica.
